Clusters of the STRING functional association network
Organism: Eubacterium ramulus

Mixed, incl. L-arabinose isomerase activity, and Fe-S metabolism associated domain: cmpR_1, CUN19360.1, cmpR_2, sufE, abgR, csd_2, CUN19442.1, CUN19455.1, CUN19471.1, yidK_2
Aminoacyl-tRNA synthetase, class Ia, anticodon-binding: metG_1, leuS, argS, ileS, proS
Mixed, incl. Fe-S metabolism associated domain, and Cysteine desulfurase, SufS: cmpR_1, cmpR_2, sufE, abgR, csd_2
Mixed, incl. Transposase activity, and Polysaccharide biosynthesis C-terminal domain: CUN18313.1, gltR, mepA_14, ygaZ, CUN18408.1
Mixed, incl. Major facilitator superfamily, and NADPH dehydrogenase (quinone) activity: CUM72201.1, CUM73239.1, livH, livF, lptB_1, livK, CUM73319.1, CUM82093.1, CUM82113.1, CUM82475.1, CUM82521.1, ycfH, yccS, CUM86859.1, CUN01829.1, CUN01849.1, CUN01866.1, pdtaR, CUN06031.1, CUN14110.1, CUN14125.1, CUN14142.1, rpfG_3, CUN18844.1, yhjX, CUN20933.1, CUN23514.1, CUN27076.1, CUN27082.1, ypwA, yihN, pepX, CUN27582.1, phy, CUN28084.1
Mixed, incl. NADPH dehydrogenase (quinone) activity, and Amino acid transport: CUM73239.1, livH, livF, lptB_1, livK, CUM73319.1, CUM82521.1, ycfH, yccS, CUM86859.1, CUN01829.1, pdtaR, CUN06031.1, CUN14110.1, CUN14125.1, CUN14142.1, rpfG_3, CUN20933.1, CUN23514.1, CUN27582.1, phy
Mixed, incl. NADPH dehydrogenase (quinone) activity, and Leucine-binding protein domain: CUM73239.1, livH, livF, lptB_1, livK, CUM73319.1, CUM82521.1, yccS, CUM86859.1, CUN01829.1, pdtaR, CUN06031.1, CUN20933.1, CUN23514.1, CUN27582.1, phy
Mixed, incl. Calcium ion binding, and Vicinal oxygen chelate (VOC) domain: CUM73319.1, yccS, CUM86859.1, CUN01829.1, CUN20933.1
Branched-chain amino acid transport, and Leucine-binding protein domain: CUM73239.1, livH, livF, lptB_1, livK
Mixed, incl. Tricarboxylic acid biosynthetic process, and ANL, N-terminal domain: ycfH, CUN14110.1, CUN14125.1, CUN14142.1, rpfG_3
Mixed, incl. Major facilitator superfamily, and Gluconate transporter: CUM72201.1, CUM82093.1, CUM82113.1, CUM82475.1, CUN01849.1, CUN01866.1, CUN18844.1, yhjX, CUN27076.1, CUN27082.1, ypwA, yihN, pepX, CUN28084.1
Gluconate transporter, and Major facilitator superfamily domain: CUM82093.1, CUM82113.1, CUM82475.1, CUN18844.1, yhjX, CUN28084.1
Mixed, incl. Major facilitator superfamily, and Cyclase activity: CUM72201.1, CUN27076.1, CUN27082.1, ypwA, yihN, pepX
Mixed, incl. Antiviral defense, and Domain of unknown function DUF2179: CUM72295.1, cas2, cas1, cas9, CUM72395.1, CUN05957.1, yhhX, hcaR_2, CUN06072.1, CUN06155.1
Mixed, incl. Domain of unknown function DUF2179, and Gfo/Idh/MocA-like oxidoreductase, N-terminal: CUN05957.1, yhhX, hcaR_2, CUN06072.1, CUN06155.1
Antiviral defense: CUM72295.1, cas2, cas1, cas9, CUM72395.1
Mixed, incl. Tetrapyrrole metabolic process, and Tetrapyrrole binding: CUM70496.1, CUM70517.1, yidK_1, CUM84307.1, CUM84322.1, gltC_2, cbiL, drrA_1, yadH, CUM84455.1, gltC_3, cbiD, cbiF, CUM84554.1, cbiH, cbiT, cobB_2, cobT, cobU, cobS, cobP, cobD-2, cobD, cobQ, cbiC, hemA, sirC, hemC, cysG, hemB, hemL, cwlA, CUM84967.1, CUM94468.1, tadA, CUM98350.1, CUN00382.1, CUN04194.1, cbiK_1, CUN05366.1, CUN05389.1, btuC, yusV, CUN19978.1, CUN19990.1, CUN20001.1, chiA1, CUN20363.1, CUN23002.1, CUN23008.1, cbiK_2, CUN26752.1
Tetrapyrrole metabolic process, and Tetrapyrrole binding: yidK_1, CUM84307.1, CUM84322.1, gltC_2, cbiL, drrA_1, yadH, CUM84455.1, gltC_3, cbiD, cbiF, CUM84554.1, cbiH, cbiT, cobB_2, cobT, cobU, cobS, cobP, cobD-2, cobD, cobQ, cbiC, hemA, sirC, hemC, cysG, hemB, hemL, cwlA, CUM84967.1, CUM94468.1, CUN04194.1, cbiK_1, CUN05366.1, CUN05389.1, btuC, yusV, CUN23002.1, CUN23008.1, cbiK_2, CUN26752.1
Tetrapyrrole metabolic process, and NEAT domain superfamily: cbiL, CUM84455.1, cbiD, cbiF, CUM84554.1, cbiH, cbiT, cobB_2, cobT, cobU, cobS, cobP, cobD-2, cobD, cobQ, cbiC, hemA, sirC, hemC, cysG, hemB, hemL, cwlA, CUM84967.1, CUM94468.1, CUN04194.1, cbiK_1, CUN05366.1, CUN05389.1, btuC, yusV, CUN23002.1, CUN23008.1, cbiK_2, CUN26752.1
Tetrapyrrole metabolic process: cbiL, cbiD, cbiF, CUM84554.1, cbiH, cbiT, cobB_2, cobT, cobU, cobS, cobP, cobD-2, cobD, cobQ, cbiC, hemA, sirC, hemC, cysG, hemB, hemL, cwlA, CUM84967.1, CUN04194.1, CUN23002.1, CUN23008.1, cbiK_2, CUN26752.1
Tetrapyrrole metabolic process: cbiL, cbiD, cbiF, CUM84554.1, cbiH, cbiT, cobB_2, cobT, cobU, cobS, cobP, cobD-2, cobD, cobQ, cbiC, hemA, sirC, hemC, cysG, hemB, hemL, cbiK_2
Cobalamin metabolic process: cbiL, cbiD, cbiF, CUM84554.1, cbiH, cbiT, cobB_2, cobT, cobU, cobS, cobP, cobD-2, cobD, cobQ, cbiC, sirC, cbiK_2
Cobalamin metabolic process: cbiL, cbiD, cbiF, CUM84554.1, cbiH, cbiT, cobB_2, cbiC, sirC, cbiK_2
Tetrapyrrole methylase, and Cobalamin biosynthesis: cbiD, cbiF, CUM84554.1, cbiH, cbiT
Guanylyltransferase activity, and Cobalamin biosynthesis: cobT, cobU, cobS, cobP, cobD-2
Porphyrin biosynthesis: hemA, hemC, cysG, hemB, hemL
Mixed, incl. Cobalt chelatase (CbiK), and NEAT domain superfamily: cbiK_1, CUN05366.1, CUN05389.1, btuC, yusV
Mixed, incl. ABC-2 family transporter protein, and Sodium/solute symporter: yidK_1, CUM84307.1, CUM84322.1, gltC_2, drrA_1, yadH, gltC_3
Mixed, incl. Nitroreductase, and CAAX-box protein maturation: CUM70496.1, CUM70517.1, tadA, CUM98350.1, CUN00382.1, CUN20363.1
Porphyrin-containing compound metabolic process, and PucR C-terminal helix-turn-helix domain: hemN, hemZ, CUM84264.1, CUM84348.1, CUM84367.1, CUM92683.1, CUM93874.1, CUN21637.1, cynR_3, CUN21783.1, CUN22943.1, metH_3, CUN22963.1, CUN22973.1, CUN23026.1, CUN24453.1, CUN26721.1
Porphyrin-containing compound metabolic process, and B12 binding domain: hemN, hemZ, CUM84264.1, CUM84348.1, CUM84367.1, CUM93874.1, CUN22943.1, metH_3, CUN22963.1, CUN22973.1, CUN23026.1
Mixed, incl. Methionine synthase activity, and UROD/MetE-like superfamily: CUM84348.1, CUM84367.1, CUM93874.1, CUN22973.1, CUN23026.1
PucR C-terminal helix-turn-helix domain: CUM92683.1, CUN21637.1, cynR_3, CUN21783.1, CUN24453.1, CUN26721.1
Phosphorelay signal transduction system, and Nucleotide cyclase: Int-Tn_2, CUM79959.1, CUM80906.1, srrA_1, yycG_1, srrA_2, phoR_2, rpfG_1, CUM92856.1, CUM92874.1, rcsC, hisJ, rpfC_1, luxQ_1, phoR_3, yycF_1, yycF_2, phoR_4, rpfC_2, luxQ_2, CUN08946.1, srrA_3, baeS, rpfG_2, walR_2, phoR_6, CUN19790.1, rpfG_4, CUN20969.1, phoB_2, phoR_7, gmr, arlS, tcrA, yccM_2, CUN26511.1, cph2, barA, CUN26885.1, macB_9, senX3, yycF_4, adrA, srrA_4, phoR_8
Signaling: CUM80906.1, srrA_1, yycG_1, srrA_2, phoR_2, rpfG_1, CUM92856.1, CUM92874.1, rcsC, hisJ, rpfC_1, luxQ_1, phoR_3, yycF_1, yycF_2, phoR_4, rpfC_2, luxQ_2, CUN08946.1, srrA_3, baeS, rpfG_2, walR_2, phoR_6, CUN19790.1, rpfG_4, CUN20969.1, phoB_2, phoR_7, gmr, cph2, barA, adrA, srrA_4, phoR_8
Nucleotide cyclase, and Signal transduction histidine kinase-related protein, C-terminal: CUM80906.1, rpfG_1, CUM92856.1, CUM92874.1, rcsC, hisJ, rpfC_1, luxQ_1, rpfC_2, luxQ_2, rpfG_2, CUN19790.1, rpfG_4, CUN20969.1, gmr, cph2, barA, adrA
Mixed, incl. Diguanylate cyclase, and PAS fold-3: CUM80906.1, rpfG_1, rpfC_1, luxQ_1, rpfG_2, CUN19790.1, rpfG_4, CUN20969.1, cph2, barA, adrA
Mixed, incl. Molecular transducer activity, and HD-GYP domain: CUM80906.1, rpfC_1, CUN19790.1, rpfG_4, CUN20969.1
Two-component regulatory system, and Signal transduction histidine kinase, dimerisation/phosphoacceptor domain: srrA_1, yycG_1, srrA_2, phoR_2, phoR_3, yycF_1, yycF_2, phoR_4, CUN08946.1, srrA_3, baeS, walR_2, phoR_6, phoB_2, phoR_7, srrA_4, phoR_8
Two-component regulatory system, and Vancomycin resistance: srrA_1, yycG_1, srrA_2, phoR_2, yycF_2, phoR_4, walR_2, phoR_6, phoB_2, phoR_7, srrA_4, phoR_8
